Glycolysis / Gluconeogenesis - Hypericibacter terrae
KEGG pathway htq00010
Organism: Hypericibacter terrae (Prokaryotes > Bacteria > Alphaproteobacteria > Hypericibacter)
Genes are placed on KEGG's reference pathway by orthology. The organism may not use every step.
Class: Metabolism > Carbohydrate metabolism

Glycolysis (Embden-Meyerhof pathway), glucose => pyruvate (module M00001, complete in this genome)
1) alpha-D-Glucose => alpha-D-Glucose 6-phosphate. ATP + alpha-D-Glucose <=> ADP + alpha-D-Glucose 6-phosphate (R01786, EC 2.7.1.2). Catalysed by glucokinase: glk (FRZ44_19360); glucokinase: FRZ44_21740. Alternatively: Polyphosphate + alpha-D-Glucose <=> Polyphosphate + alpha-D-Glucose 6-phosphate (R02189, EC 2.7.1.63). Catalysed by polyphosphate glucokinase: FRZ44_15150.
2) alpha-D-Glucose 6-phosphate <=> D-Fructose 6-phosphate (R13199, EC 5.3.1.9). Catalysed by glucose-6-phosphate isomerase: pgi (FRZ44_12490); transaldolase / glucose-6-phosphate isomerase: FRZ44_15080.
3) D-Fructose 6-phosphate => D-Fructose 1,6-bisphosphate. ATP + D-Fructose 6-phosphate <=> ADP + D-Fructose 1,6-bisphosphate (R00756, EC 2.7.1.11). Catalysed by ATP-dependent phosphofructokinase / diphosphate-dependent phosphofructokinase: pfkA (FRZ44_41640).
4) D-Fructose 1,6-bisphosphate <=> Glycerone phosphate + D-Glyceraldehyde 3-phosphate (R01068, EC 4.1.2.13). Catalysed by fructose-bisphosphate aldolase, class I: FRZ44_52700; fructose-bisphosphate aldolase, class I: FRZ44_41390; fructose-bisphosphate aldolase / 2-amino-3,7-dideoxy-D-threo-hept-6-ulosonate synthase: FRZ44_21680.
5) Glycerone phosphate <=> D-Glyceraldehyde 3-phosphate. D-Glyceraldehyde 3-phosphate <=> Glycerone phosphate (R01015, EC 5.3.1.1). Catalysed by triosephosphate isomerase (TIM): tpiA (FRZ44_24880).
6) D-Glyceraldehyde 3-phosphate <=> 3-Phospho-D-glyceroyl phosphate. D-Glyceraldehyde 3-phosphate + Orthophosphate + NAD+ <=> 3-Phospho-D-glyceroyl phosphate + NADH + H+ (R01061, EC 1.2.1.12). Catalysed by glyceraldehyde 3-phosphate dehydrogenase (phosphorylating): gapB (FRZ44_41340).
7) 3-Phospho-D-glyceroyl phosphate <=> 3-Phospho-D-glycerate. ATP + 3-Phospho-D-glycerate <=> ADP + 3-Phospho-D-glyceroyl phosphate (R01512, EC 2.7.2.3). Catalysed by phosphoglycerate kinase: pgk (FRZ44_49330).
8) 3-Phospho-D-glycerate <=> 2-Phospho-D-glycerate. 2-Phospho-D-glycerate <=> 3-Phospho-D-glycerate (R01518, EC 5.4.2.12). Catalysed by 2,3-bisphosphoglycerate-independent phosphoglycerate mutase: gpmI (FRZ44_48460).
9) 2-Phospho-D-glycerate <=> Phosphoenolpyruvate. 2-Phospho-D-glycerate <=> Phosphoenolpyruvate + H2O (R00658, EC 4.2.1.11). Catalysed by enolase 1/2/3: eno (FRZ44_17610), eno (FRZ44_24950).
10) Phosphoenolpyruvate => Pyruvate. ATP + Pyruvate <=> ADP + Phosphoenolpyruvate (R00200, EC 2.7.1.40). Catalysed by pyruvate kinase: FRZ44_42060.

Pyruvate oxidation, pyruvate => acetyl-CoA (module M00307, complete in this genome)
1) Pyruvate + Thiamin diphosphate => 2-(alpha-Hydroxyethyl)thiamine diphosphate. Pyruvate + Thiamin diphosphate <=> 2-(alpha-Hydroxyethyl)thiamine diphosphate + CO2 (R00014, EC 1.2.4.1). Catalysed by pyruvate dehydrogenase E1 component subunit alpha: pdhA (FRZ44_17030), pdhA (FRZ44_25400); pyruvate dehydrogenase E1 component subunit beta: pdhB (FRZ44_25390); pyruvate dehydrogenase E1 component: FRZ44_22630.
2) 2-(alpha-Hydroxyethyl)thiamine diphosphate + Enzyme N6-(lipoyl)lysine <=> [Dihydrolipoyllysine-residue acetyltransferase] S-acetyldihydrolipoyllysine + Thiamin diphosphate (R03270, EC 1.2.4.1). Catalysed by pyruvate dehydrogenase E1 component subunit alpha: pdhA; pyruvate dehydrogenase E1 component subunit beta: pdhB; pyruvate dehydrogenase E1 component: FRZ44_22630.
3) [Dihydrolipoyllysine-residue acetyltransferase] S-acetyldihydrolipoyllysine <=> Acetyl-CoA + Enzyme N6-(dihydrolipoyl)lysine. Acetyl-CoA + Enzyme N6-(dihydrolipoyl)lysine <=> CoA + [Dihydrolipoyllysine-residue acetyltransferase] S-acetyldihydrolipoyllysine (R02569, EC 2.3.1.12). Catalysed by pyruvate dehydrogenase E2 component (dihydrolipoyllysine-residue acetyltransferase): FRZ44_17050, FRZ44_25380.
- Alternative to steps 1-3: Pyruvate => Acetyl-CoA. Pyruvate + CoA + NAD+ <=> Acetyl-CoA + CO2 + NADH + H+ (R00209, EC 1.2.1.104). Catalysed by pyruvate dehydrogenase E1 component subunit alpha: pdhA; pyruvate dehydrogenase E1 component subunit beta: pdhB; pyruvate dehydrogenase E1 component: FRZ44_22630; dihydrolipoyl dehydrogenase: lpdA (FRZ44_48670), FRZ44_25360; pyruvate dehydrogenase E2 component (dihydrolipoyllysine-residue acetyltransferase): FRZ44_17050, FRZ44_25380.
4) Enzyme N6-(dihydrolipoyl)lysine <=> Enzyme N6-(lipoyl)lysine. Enzyme N6-(dihydrolipoyl)lysine + NAD+ <=> Enzyme N6-(lipoyl)lysine + NADH + H+ (R07618, EC 1.8.1.4). Catalysed by dihydrolipoyl dehydrogenase: lpdA, FRZ44_25360.

Further reactions
- D-Fructose 1,6-bisphosphate => D-Fructose 6-phosphate. D-Fructose 1,6-bisphosphate + H2O <=> D-Fructose 6-phosphate + Orthophosphate (R00762, EC 3.1.3.11). Catalysed by fructose-1,6-bisphosphatase II / sedoheptulose-1,7-bisphosphatase: gplX (FRZ44_21230).
- alpha-D-Glucose <=> beta-D-Glucose (R01602, EC 5.1.3.3). Catalysed by aldose 1-epimerase: FRZ44_10440, galM (FRZ44_12560).
- beta-D-Glucose => beta-D-Glucose 6-phosphate. ATP + beta-D-Glucose <=> ADP + beta-D-Glucose 6-phosphate (R01600, EC 2.7.1.2). Catalysed by glucokinase: glk; glucokinase: FRZ44_21740.
- beta-D-Glucose => beta-D-Glucose 6-phosphate. Polyphosphate + beta-D-Glucose <=> Polyphosphate + beta-D-Glucose 6-phosphate (R02187, EC 2.7.1.63). Catalysed by polyphosphate glucokinase: FRZ44_15150.
- alpha-D-Glucose 6-phosphate <=> beta-D-Glucose 6-phosphate (R02739, EC 5.3.1.9). Catalysed by glucose-6-phosphate isomerase: pgi; transaldolase / glucose-6-phosphate isomerase: FRZ44_15080.
- alpha-D-Glucose 6-phosphate <=> beta-D-Fructose 6-phosphate (R02740, EC 5.3.1.9). Catalysed by glucose-6-phosphate isomerase: pgi; transaldolase / glucose-6-phosphate isomerase: FRZ44_15080.
- D-Fructose 6-phosphate <=> D-Fructose 1,6-bisphosphate. Diphosphate + D-Fructose 6-phosphate <=> Orthophosphate + D-Fructose 1,6-bisphosphate (R00764, EC 2.7.1.90). Catalysed by ATP-dependent phosphofructokinase / diphosphate-dependent phosphofructokinase: pfkA.
- Pyruvate <=> Phosphoenolpyruvate. ATP + Pyruvate + Orthophosphate <=> AMP + Phosphoenolpyruvate + Diphosphate (R00206, EC 2.7.9.1). Catalysed by pyruvate, orthophosphate dikinase: FRZ44_13190.
- Acetyl-CoA => Acetate. ATP + Acetate + CoA <=> ADP + Acetyl-CoA + Orthophosphate (R00229, EC 6.2.1.13). Catalysed by acetate---CoA ligase (ADP-forming): FRZ44_47730, FRZ44_52830, FRZ44_23890, FRZ44_31080.
- Acetate => Acetyl-CoA. ATP + Acetate + CoA <=> AMP + Diphosphate + Acetyl-CoA (R00235, EC 6.2.1.1). Catalysed by acetyl-CoA synthetase: acsA (FRZ44_53100), FRZ44_17020.
- Acetaldehyde <=> Acetate. Acetaldehyde + NAD+ + H2O <=> Acetate + NADH + H+ (R00710, EC 1.2.1.3). Catalysed by aldehyde dehydrogenase (NAD+): FRZ44_08680.
- Ethanol <=> Acetaldehyde. Ethanol + NAD+ <=> Acetaldehyde + NADH + H+ (R00754, EC 1.1.1.1). Catalysed by S-(hydroxymethyl)glutathione dehydrogenase / alcohol dehydrogenase: FRZ44_43020, FRZ44_12320; acetaldehyde dehydrogenase / alcohol dehydrogenase: FRZ44_22030; alcohol dehydrogenase, propanol-preferring: FRZ44_34360, FRZ44_40190.

Modules complete in this genome
- Glycolysis, core module involving three-carbon compounds (M00002)
- Glycolysis (Embden-Meyerhof pathway), glucose => pyruvate (M00001)
- Pyruvate oxidation, pyruvate => acetyl-CoA (M00307)
